One subsystem of EMBL GEMs Paenibacillus sanguinis 2301083 DSM 16941, a genome-scale metabolic model of Paenibacillus sanguinis 2301083 DSM 16941: 23 reactions and 28 genes.
The model file names no subsystems; reactions are grouped by the subsystem or pathway that their identifiers have in BiGG, VMH, KEGG or MetaCyc, so a group may be only a fragment of its pathway.

1. Alcohol dehydrogenase (ethanol, NADP), EC 1.1.1.1, 1.1.1.184, 1.1.1.2
   Ethanol + NADP+ <=> Acetaldehyde + H+ + NADPH  (cytosol)
   Genes: WP_018750528.1

2. Enolase, EC 4.2.1.11
   D-Glycerate 2-phosphate <=> H2O + Phosphoenolpyruvate  (cytosol)
   Genes: WP_018751837.1

3. Pyruvate kinase, EC 2.7.1.40
   ADP + H+ + Phosphoenolpyruvate => ATP + Pyruvate  (cytosol)
   Genes: WP_018753395.1

4. L-lactate dehydrogenase, EC 1.1.1.27
   L-Lactate + NAD+ <=> H+ + NADH + Pyruvate  (cytosol)
   Genes: WP_018752322.1 or WP_018752789.1

5. Pyruvate dehydrogenase, EC 2.3.1.12
   CoA + NAD+ + Pyruvate => Acetyl-CoA + CO2 + NADH  (cytosol)
   Genes: (WP_018752821.1 and WP_018752822.1 and WP_018752823.1) or (WP_018752821.1 and WP_018752822.1 and WP_018752823.1 and WP_018752824.1)

6. Pyruvate-ferredoxin oxidoreductase, EC 1.2.7.1, 1.2.7.11
   CoA + Pyruvate + 2 Oxidized ferredoxin => Acetyl-CoA + CO2 + H+ + 2 Reduced ferredoxin  (cytosol)

7. Phosphoenolpyruvate synthase, EC 2.7.9.2
   ATP + H2O + Pyruvate => AMP + 2 H+ + Phosphoenolpyruvate + Phosphate  (cytosol)
   Genes: WP_018750561.1

8. Glucose 6 phosphate isomerase, EC 5.3.1.9
   Beta D glucose 6 phosphate <=> D-Fructose 6-phosphate  (cytosol)

9. Fructose 6-phosphate aldolase, EC 4.1.2
   D-Fructose 6-phosphate <=> Dihydroxyacetone + Glyceraldehyde 3-phosphate  (cytosol)

10. Fructose-bisphosphate aldolase, EC 4.1.2.13
   D-Fructose 1,6-bisphosphate <=> Dihydroxyacetone phosphate + Glyceraldehyde 3-phosphate  (cytosol)
   Genes: WP_018751953.1 or WP_018753739.1

11. Triose-phosphate isomerase, EC 5.3.1.1
   Dihydroxyacetone phosphate <=> Glyceraldehyde 3-phosphate  (cytosol)
   Genes: WP_026263411.1

12. Glyceraldehyde-3-phosphate dehydrogenase, EC 1.2.1.59
   Glyceraldehyde 3-phosphate + NAD+ + Phosphate <=> 3-Phospho-D-glyceroyl phosphate + H+ + NADH  (cytosol)
   Genes: WP_018751841.1

13. Phosphofructokinase, EC 2.7.1.11
   ATP + D-Fructose 6-phosphate => ADP + D-Fructose 1,6-bisphosphate + H+  (cytosol)
   Genes: WP_018750475.1

14. Glucose-6-phosphate isomerase, EC 5.3.1.9
   D-Glucose 6-phosphate <=> D-Fructose 6-phosphate  (cytosol)
   Genes: WP_018752961.1

15. Glycine-cleavage complex, EC 1.8.1.4
   NAD+ + Dihydrolipolprotein => H+ + NADH + Lipoylprotein  (cytosol)
   Genes: WP_018752821.1

16. Phosphoglycerate mutase, EC 5.4.2.12
   D-Glycerate 2-phosphate <=> 3-Phospho-D-glycerate  (cytosol)
   Genes: WP_018750873.1 or WP_018751180.1

17. Glucose-6-phosphate phosphatase, EC 3.1.3.9
   D-Glucose 6-phosphate + H2O => D-Glucose + Phosphate  (cytosol)
   Genes: WP_018750955.1

18. Hexokinase (D-glucose:ATP), EC 2.7.1.2
   ATP + D-Glucose => ADP + D-Glucose 6-phosphate + H+  (cytosol)
   Genes: WP_018750330.1 or WP_018751755.1 or WP_018751860.1

19. 1,4-alpha-glucan branching enzyme (glycogen -> bglycogen), EC 2.4.1.18
   Glycogen => Branching glycogen  (cytosol)
   Genes: WP_026263515.1

20. Glycogen debranching enzyme (bglycogen -> glycogen), EC 2.4.1.18
   Branching glycogen => Glycogen  (cytosol)

21. Glycogen phosphorylase
   Glycogen + Phosphate => D-Glucose 1-phosphate  (cytosol)
   Genes: WP_018751096.1 or WP_026263515.1

22. Glucose-1-phosphate adenylyltransferase, EC 2.7.7.27
   ATP + D-Glucose 1-phosphate + H+ => ADPglucose + Diphosphate  (cytosol)
   Genes: WP_018751628.1 or WP_018752805.1

23. Glycogen synthase (ADPGlc), EC 2.4.1.21
   ADPglucose => ADP + Glycogen + H+  (cytosol)
   Genes: WP_018751371.1 or WP_018752803.1

Genes: WP_018750528.1, WP_018751837.1, WP_018751953.1, WP_018753739.1, WP_018750955.1, WP_018751841.1, WP_018752821.1, WP_026263515.1, WP_018751096.1, WP_018751371.1, WP_018752803.1, WP_018751628.1, WP_018752805.1, WP_018750330.1, WP_018751755.1, WP_018751860.1, WP_018752322.1, WP_018752789.1, WP_018752822.1, WP_018752823.1, WP_018752824.1, WP_018750475.1, WP_018752961.1, WP_018750873.1, WP_018751180.1, WP_018750561.1, WP_018753395.1, WP_026263411.1

Subsystem: Glycolysis / Gluconeogenesis